Organism: Reinekea blandensis MED297. Proteins placed by automatic annotation (unreviewed entries).

Member: cytochrome-c oxidase (EC 7.1.1.9). Genes: MED297_13747 (A4BCM5), MED297_05649 (A4BD64)
  4 Fe(II)-[cytochrome c] + O2 + 8 H(+)(in) = 4 Fe(III)-[cytochrome c] + 2 H2O + 4 H(+)(out) [RHEA:11436]
Other members. Genes: MED297_13732 (A4BCM2)

Pathway: oxidative phosphorylation (energy metabolism) in Reinekea blandensis MED297.
